# One carbon pool by folate - Pseudomonas parafulva
KEGG pathway ppv00670
Organism: Pseudomonas parafulva (Prokaryotes > Bacteria > other Gammaproteobacteria > Pseudomonas)
Projected from a reference pathway through KEGG orthologs, so not all of it need apply to this organism.
Class: Metabolism > Metabolism of cofactors and vitamins

C1-unit interconversion, prokaryotes (module M00140, partly present)
Step 1: Tetrahydrofolate <=> 5,10-Methylenetetrahydrofolate. 5,10-Methylenetetrahydrofolate + Glycine + H2O <=> Tetrahydrofolate + L-Serine (R00945, EC 2.1.2.1). Catalysed by glycine hydroxymethyltransferase: glyA (NJ69_16960), glyA (NJ69_14860).
Step 2: 5,10-Methylenetetrahydrofolate <=> 5,10-Methenyltetrahydrofolate. 5,10-Methylenetetrahydrofolate + NADP+ <=> 5,10-Methenyltetrahydrofolate + NADPH (R01220, EC 1.5.1.5). Catalysed by methylenetetrahydrofolate dehydrogenase (NADP+) / methenyltetrahydrofolate cyclohydrolase: NJ69_04695.
Step 3: 5,10-Methenyltetrahydrofolate <=> 10-Formyltetrahydrofolate. 5,10-Methenyltetrahydrofolate + H2O <=> 10-Formyltetrahydrofolate + H+ (R01655, EC 3.5.4.9). Catalysed by methylenetetrahydrofolate dehydrogenase (NADP+) / methenyltetrahydrofolate cyclohydrolase: NJ69_04695.
Step 4: 10-Formyltetrahydrofolate <=> Tetrahydrofolate. Reaction R00943. No gene is listed for this step.

Further reactions
- 5-Methyltetrahydrofolate <=> Tetrahydrofolate. 5-Methyltetrahydrofolate + L-Homocysteine <=> Tetrahydrofolate + L-Methionine (R00946, EC 2.1.1.13). Catalysed by 5-methyltetrahydrofolate--homocysteine methyltransferase: NJ69_08885.
- Tetrahydrofolate <=> 5,10-Methylenetetrahydrofolate. [Protein]-S8-aminomethyldihydrolipoyllysine + Tetrahydrofolate <=> Dihydrolipoylprotein + 5,10-Methylenetetrahydrofolate + Ammonia (R04125, EC 2.1.2.10). Catalysed by glycine cleavage system T protein (aminomethyltransferase): gcvT (NJ69_01520), NJ69_19895.
- 5,10-Methylenetetrahydrofolate <=> Dihydrofolate. dUMP + 5,10-Methylenetetrahydrofolate <=> Dihydrofolate + dTMP (R02101, EC 2.1.1.45). Catalysed by thymidylate synthase: NJ69_18015.
- Dihydrofolate <=> Tetrahydrofolate. Tetrahydrofolate + NAD+ <=> Dihydrofolate + NADH + H+ (R00936, EC 1.5.1.3). Catalysed by dihydrofolate reductase: NJ69_17860; dihydromonapterin reductase / dihydrofolate reductase: NJ69_14105.
- Dihydrofolate <=> Tetrahydrofolate. Tetrahydrofolate + NADP+ <=> Dihydrofolate + NADPH + H+ (R00939, EC 1.5.1.3). Catalysed by dihydrofolate reductase: NJ69_17860; dihydromonapterin reductase / dihydrofolate reductase: NJ69_14105.
- 5,10-Methylenetetrahydrofolate => 5-Methyltetrahydrofolate. 5-Methyltetrahydrofolate + NAD+ <=> 5,10-Methylenetetrahydrofolate + NADH + H+ (R07168, EC 1.5.1.54). Catalysed by methylenetetrahydrofolate reductase (NADH): NJ69_14165, NJ69_20955.
- 5,10-Methenyltetrahydrofolate => Folinic acid. Folinic acid <=> 5,10-Methenyltetrahydrofolate + H2O (R02300, EC 2.1.2.10). Catalysed by glycine cleavage system T protein (aminomethyltransferase): gcvT, NJ69_19895.
- Folinic acid => 5,10-Methenyltetrahydrofolate. ATP + Folinic acid + H+ <=> ADP + Orthophosphate + 5,10-Methenyltetrahydrofolate (R02301, EC 6.3.3.2). Catalysed by 5-formyltetrahydrofolate cyclo-ligase: NJ69_19845.
- 5,10-Methenyltetrahydrofolate => Tetrahydrofolate. 5'-Phosphoribosylglycinamide + 5,10-Methenyltetrahydrofolate + H2O <=> 5'-Phosphoribosyl-N-formylglycinamide + Tetrahydrofolate (R04326, EC 2.1.2.2). Catalysed by phosphoribosylglycinamide formyltransferase 1: NJ69_02820.
- 10-Formyltetrahydrofolate => Tetrahydrofolate. 10-Formyltetrahydrofolate + H2O <=> Formate + Tetrahydrofolate (R00944, EC 3.5.1.10). Catalysed by formyltetrahydrofolate deformylase: NJ69_16935, NJ69_13180.
- 10-Formyltetrahydrofolate => Tetrahydrofolate. L-Methionyl-tRNA + 10-Formyltetrahydrofolate <=> Tetrahydrofolate + N-Formylmethionyl-tRNA (R03940, EC 2.1.2.9). Catalysed by methionyl-tRNA formyltransferase: fmt (NJ69_18790).
- 10-Formyltetrahydrofolate <=> Tetrahydrofolate. 10-Formyltetrahydrofolate + 5'-Phosphoribosylglycinamide <=> Tetrahydrofolate + 5'-Phosphoribosyl-N-formylglycinamide (R04325, EC 2.1.2.2). Catalysed by phosphoribosylglycinamide formyltransferase 1: NJ69_02820.
- 10-Formyltetrahydrofolate <=> Tetrahydrofolate. 10-Formyltetrahydrofolate + 1-(5'-Phosphoribosyl)-5-amino-4-imidazolecarboxamide <=> Tetrahydrofolate + 1-(5'-Phosphoribosyl)-5-formamido-4-imidazolecarboxamide (R04560, EC 2.1.2.3). Catalysed by phosphoribosylaminoimidazolecarboxamide formyltransferase / IMP cyclohydrolase: purH (NJ69_21800).
- Folate => Tetrahydrofolate. Tetrahydrofolate + 2 NAD+ <=> Folate + 2 NADH + 2 H+ (R00937, EC 1.5.1.3). Catalysed by dihydrofolate reductase: NJ69_17860.
- Folate => Tetrahydrofolate. Tetrahydrofolate + 2 NADP+ <=> Folate + 2 NADPH + 2 H+ (R00940, EC 1.5.1.3). Catalysed by dihydrofolate reductase: NJ69_17860.
- Folate <=> Dihydrofolate. Dihydrofolate + NAD+ <=> Folate + NADH + H+ (R02235, EC 1.5.1.3). Catalysed by dihydrofolate reductase: NJ69_17860.
- Folate <=> Dihydrofolate. Dihydrofolate + NADP+ <=> Folate + NADPH + H+ (R02236, EC 1.5.1.3). Catalysed by dihydrofolate reductase: NJ69_17860.

Modules complete in this genome
- Tetrahydrofolate biosynthesis, GTP => THF (M00126)
- Betaine biosynthesis, choline => betaine (M00555)
- Glycine cleavage system (M00621)
